Organism: Helianthus annuus
Source: MapMan bin assignment (PLAZA 5.0)

Genes assigned to this bin (2):
- HanXRQChr14g0441321
- HanXRQChr13g0389031

MapMan bin: RNA biosynthesis > RNA polymerase II-dependent transcription > transcription co-activation > TFIId complex > component TAF14
Identifier: 15.3.4.2.9
Parent bin: RNA biosynthesis > RNA polymerase II-dependent transcription > transcription co-activation > TFIId complex
